Pathway: Viral life cycle - HIV-1 - Apteryx rowi (Okarito brown kiwi)
KEGG pathway arow03250
Organism: Apteryx rowi (Okarito brown kiwi) (Eukaryotes > Animals > Birds > Palaeognathae)
Projected from a reference pathway through KEGG orthologs, so not all of it need apply to this organism.
Class: Genetic Information Processing > Information processing in viruses

## Interactions and regulation (reference wiring, genes placed by orthology)
Key: -> activation, -| inhibition, => induced expression, =| repressed expression, --- binding, -+- dissociation, ..> indirect effect, -/- lost interaction, ... state change.
HGS --- TSG101
PPIA --- TNPO3
TNPO3 --- CPSF6/CPSF7
CPSF6/CPSF7 --- TNPO3
TNPO3 --- PPIA
RAN --- XPO1
AFF4 --- CDK9; CCNT1/CCNT2; ELL3/ELL/ELL2; MLLT3/MLLT1
CDK9 phosphorylates NELFA/NELFB/NELFCD and SUPT4H1/SUPT5H

## Genes
112977959: C-C chemokine receptor type 2-like [K04180]
112977970: C-C chemokine receptor type 5-like [K04180]
112968455: C-C chemokine receptor type 5-like [K04180]
CXCR4 (112977106): C-X-C chemokine receptor type 4 [K04189]
CD4 (112963141): T-cell surface glycoprotein CD4 [K06454]
MAP1A (112976284): microtubule-associated protein 1A [K10429]
MAP1S (112965655): microtubule-associated protein 1S [K10429]
MAP1B (112961830): microtubule-associated protein 1B [K10429]
FEZ1 (112967661): fasciculation and elongation protein zeta-1 [K25663]
BICD2 (112971464): protein bicaudal D homolog 2 isoform X1 [K18739]
BICD1 (112977982): protein bicaudal D homolog 1 isoform X1 [K18739]
SAMHD1 (112968459): deoxynucleoside triphosphate triphosphohydrolase SAMHD1 isoform X1 [K22544; EC 3.1.5.-]
PSIP1 (112969834): PC4 and SFRS1-interacting protein isoform X1 [K25057]
PIN1 (112976956): peptidyl-prolyl cis-trans isomerase NIMA-interacting 1 [K09578; EC 5.2.1.8]
SMARCB1 (112970571): SWI/SNF-related matrix-associated actin-dependent regulator of chromatin subfamily B member 1 [K11648]
PPIA (112975335): peptidyl-prolyl cis-trans isomerase A [K03767; EC 5.2.1.8]
CPSF6 (112970497): cleavage and polyadenylation specificity factor subunit 6 [K14398]
CPSF7 (112960821): cleavage and polyadenylation specificity factor subunit 7 isoform X1 [K14398]
TNPO3 (112978079): transportin-3 [K15436]
112971897: interferon-induced GTP-binding protein Mx-like isoform X1 [K14754]
112960875: E3 SUMO-protein ligase RanBP2-like isoform X1 [K12172; EC 2.3.2.-]
112965351: nuclear pore complex protein Nup153-like [K14296]
EP300 (112965716): histone acetyltransferase p300 isoform X1 [K04498; EC 2.3.1.48]
CREBBP (112965831): CREB-binding protein [K04498; EC 2.3.1.48]
KAT2B (112972067): histone acetyltransferase KAT2B isoform X1 [K06062; EC 2.3.1.48]
KAT2A (112968707): histone acetyltransferase KAT2A [K06062; EC 2.3.1.48]
CDK9 (112963027): cyclin-dependent kinase 9 [K02211; EC 2.7.11.22, 2.7.11.23]
CCNT1 (112975200): cyclin-T1 isoform X1 [K15188]
CCNT2 (112977116): cyclin-T2 isoform X1 [K15188]
AFF4 (112964844): AF4/FMR2 family member 4 isoform X1 [K15185]
ELL3 (112976283): RNA polymerase II elongation factor ELL3 [K15183]
ELL (112967730): RNA polymerase II elongation factor ELL [K15183]
ELL2 (112974487): RNA polymerase II elongation factor ELL2 isoform X1 [K15183]
MLLT3 (112969817): protein AF-9 isoform X1 [K15187]
MLLT1 (112972301): protein ENL [K15187]
NELFA (112965525): negative elongation factor A [K15179]
NELFB (112963016): negative elongation factor B [K15180]
NELFCD (112972478): negative elongation factor C/D isoform X1 [K15181]
SUPT4H1 (112965047): transcription elongation factor SPT4 [K15171]
SUPT5H (112964087): transcription elongation factor SPT5 [K15172]
XPO1 (112965285): exportin-1 [K14290]
RAN (112962501): GTP-binding nuclear protein Ran [K07936]
FURIN (112976290): furin [K01349; EC 3.4.21.75]
SERINC3 (112965310): serine incorporator 3 [K25661]
SERINC5 (112969921): serine incorporator 5 [K25655]
HGS (112974782): hepatocyte growth factor-regulated tyrosine kinase substrate isoform X1 [K12182]
TSG101 (112972415): tumor susceptibility gene 101 protein isoform X1 [K12183]
CHMP6 (112973742): charged multivesicular body protein 6 [K12195]
CHMP4B (112978315): charged multivesicular body protein 4b isoform X1 [K12194]
PDCD6IP (112973422): programmed cell death 6-interacting protein isoform X1 [K12200]
VPS4B (112972769): vacuolar protein sorting-associated protein 4B isoform X1 [K12196]
VPS4A (112975154): vacuolar protein sorting-associated protein 4A [K12196]
